XMP biosynthesis via de novo pathway in Ottowia oryzae

Class: Purine metabolism. Proteins placed by automatic annotation (unreviewed entries).

Sub-pathway: XMP from IMP
Step 1 of 1: IMP dehydrogenase (EC 1.1.1.205). Genes: guaB (C6570_12060, A0A2S0MG61)
  IMP + NAD(+) + H2O = XMP + NADH + H(+) [RHEA:11708]
